UMP biosynthesis via salvage pathway in Eoetvoesiella caeni

Class: Pyrimidine metabolism. Proteins placed by automatic annotation (unreviewed entries).

Sub-pathway: UMP from uracil
Step 1 of 1: uracil phosphoribosyltransferase (EC 2.4.2.9). Genes: upp (DFR37_105223, A0A366HAT5)
  UMP + diphosphate = 5-phospho-alpha-D-ribose 1-diphosphate + uracil [RHEA:13017]
